One subsystem of EMBL GEMs Algoriphagus zhangzhouensis DSM 25035, a genome-scale metabolic model of Algoriphagus zhangzhouensis DSM 25035: 30 reactions and 18 genes.
The model file names no subsystems; reactions are grouped by the subsystem or pathway that their identifiers have in BiGG, VMH, KEGG or MetaCyc, so a group may be only a fragment of its pathway.

1. D-alanine-D-alanine dipeptidase, EC 3.4.13.22
   D-Alanyl-D-alanine + H2O => 2 D-Alanine  (cytosol)
   Genes: WP_073572607.1

2. L-alanyl-gamma-glutamate epimerase, EC 5.1.1.20
   L-alanine-D-glutamate <=> L-alanine-L-glutamate  (cytosol)
   Genes: WP_073571723.1

3. L-alanyl-gamma-L-glutamate peptidase, EC 3.4.13.18
   L-alanine-L-glutamate + H2O => L-Alanine + L-Glutamate  (cytosol)

4. Murein D,D-endopeptidase (murein5px4p) (periplasm)
   H2O + Two disacharide linked murein units, pentapeptide crosslinked tetrapeptide (A2pm->D-ala) (middle of chain) => Two linked disacharide pentapeptide and tetrapeptide murein units (uncrosslinked, middle of chain)  (periplasm)
   Genes: WP_073570542.1

5. Murein D,D-endopeptidase (murein4px4px4p) (periplasm)
   H2O + Three disacharide linked murein units (tetrapeptide crosslinked tetrapeptide (A2pm->D-ala) & tetrapeptide corsslinked tetrapeptide (A2pm->D-ala)) (middle of chain) => Three disacharide linked murein units (tetrapeptide crosslinked tetrapeptide (A2pm->D-ala), one uncrosslinked tetrapaptide) (middle of chain)  (periplasm)
   Genes: WP_073570542.1

6. Murein lytic transglycosylase (murein4px4p4p) (periplasm)
   Three disacharide linked murein units (tetrapeptide crosslinked tetrapeptide (A2pm->D-ala), one uncrosslinked tetrapaptide) (middle of chain) => N-Acetyl-D-glucosamine(anhydrous)N-Acetylmuramyl-tetrapeptide + Two disacharide linked murein units, tetrapeptide corsslinked tetrapeptide (A2pm->D-ala) (middle of chain)  (periplasm)
   Genes: WP_073572023.1 or WP_073573669.1

7. GlcNAc-anhMurNAc tetrapeptide transport in via proton symport (periplasm)
   N-Acetyl-D-glucosamine(anhydrous)N-Acetylmuramyl-tetrapeptide [periplasm] + H+ [periplasm] => N-Acetyl-D-glucosamine(anhydrous)N-Acetylmuramyl-tetrapeptide [cytosol] + H+ [cytosol]
   Genes: WP_073573384.1

8. N-Acetyl-D-glucosamine(anhydrous)N-Acetylmuramyl-tetrapeptide amidase
   N-Acetyl-D-glucosamine(anhydrous)N-Acetylmuramyl-tetrapeptide + H2O => L-alanine-D-glutamate-meso-2,6-diaminoheptanedioate-D-alanine + N-Acetyl-D-glucosamine(anhydrous)N-Acetylmuramic acid  (cytosol)
   Genes: WP_073570268.1 or WP_073570730.1 or WP_073571114.1

9. Tetrapeptide L,D-carboxypeptidase
   L-alanine-D-glutamate-meso-2,6-diaminoheptanedioate-D-alanine + H2O => L-alanine-D-glutamate-meso-2,6-diaminoheptanedioate + D-Alanine  (cytosol)
   Genes: WP_073570543.1

10. UDP-N-acetylmuramate:L-alanyl-gamma-D-glutamyl-meso-diaminopimelate ligase
   L-alanine-D-glutamate-meso-2,6-diaminoheptanedioate + ATP + UDP-N-acetylmuramate => ADP + H+ + Phosphate + UDP-N-acetylmuramoyl-L-alanyl-D-gamma-glutamyl-meso-2,6-diaminopimelate  (cytosol)
   Genes: WP_073570064.1

11. UDP-N-acetylmuramate:L-alanyl-gamma-D-glutamyl-meso-diaminopimelate-D-alanine ligase
   L-alanine-D-glutamate-meso-2,6-diaminoheptanedioate-D-alanine + ATP + UDP-N-acetylmuramate => ADP + H+ + Phosphate + UDP-N-acetylmuramoyl-L-alanyl-D-gamma-glutamyl-meso-2,6-diaminopimelate-D-alanine  (cytosol)
   Genes: WP_073570064.1

12. UDP-N-acetylmuramoyl-L-alanyl-D-gamma-glutamyl-meso-2,6-diaminopimelate-D-alanine L,D-carboxypeptidase
   H2O + UDP-N-acetylmuramoyl-L-alanyl-D-gamma-glutamyl-meso-2,6-diaminopimelate-D-alanine => D-Alanine + UDP-N-acetylmuramoyl-L-alanyl-D-gamma-glutamyl-meso-2,6-diaminopimelate  (cytosol)
   Genes: WP_073570543.1

13. N-Acetyl-D-glucosamine(anhydrous)N-Acetylmuramyl beta -1,4-N-acetylglucosaminidase
   N-Acetyl-D-glucosamine(anhydrous)N-Acetylmuramic acid + H2O => N-Acetyl-D-glucosamine + 1,6-anhydrous-N-Acetylmuramate  (cytosol)

14. N-acetylglucosamine kinase, EC 2.7.1.59
   N-Acetyl-D-glucosamine + ATP => N-Acetyl-D-glucosamine 6-phosphate + ADP + H+  (cytosol)

15. 1,6-anhydrous-N-Acetylmuramate kinase
   1,6-anhydrous-N-Acetylmuramate + ATP + H2O => N-acetylmuramate 6-phosphate + ADP + H+  (cytosol)
   Genes: WP_073571575.1

16. N-Acetyl-D-glucosamine(anhydrous)N-Acetylmuramyl-tetrapeptide L,D-carboxypeptidase
   N-Acetyl-D-glucosamine(anhydrous)N-Acetylmuramyl-tetrapeptide + H2O => D-Alanine + N-Acetyl-D-glucosamine(anhydrous)N-Acetylmuramyl-tripeptide  (cytosol)
   Genes: WP_073570543.1

17. N-Acetyl-D-glucosamine(anhydrous)N-Acetylmuramyl-tripeptide amidase
   N-Acetyl-D-glucosamine(anhydrous)N-Acetylmuramyl-tripeptide + H2O => L-alanine-D-glutamate-meso-2,6-diaminoheptanedioate + N-Acetyl-D-glucosamine(anhydrous)N-Acetylmuramic acid  (cytosol)
   Genes: WP_073570268.1 or WP_073570730.1 or WP_073571114.1

18. N-Acetyl-D-glucosamine(anhydrous)N-Acetylmuramyl-tetrapeptide beta -1,4-N-acetylglucosaminidase
   N-Acetyl-D-glucosamine(anhydrous)N-Acetylmuramyl-tetrapeptide + H2O => N-Acetyl-D-glucosamine + 1,6-anhydrous-N-Acetylmuramyl-tetrapeptide  (cytosol)

19. Anhydrous-N-Acetylmuramyl-tetrapeptide amidase
   1,6-anhydrous-N-Acetylmuramyl-tetrapeptide + H2O => L-alanine-D-glutamate-meso-2,6-diaminoheptanedioate-D-alanine + 1,6-anhydrous-N-Acetylmuramate  (cytosol)
   Genes: WP_073570268.1 or WP_073570730.1 or WP_073571114.1

20. Anhydrous-N-Acetylmuramyl-tetrapeptide L,D-carboxypeptidase
   1,6-anhydrous-N-Acetylmuramyl-tetrapeptide + H2O => D-Alanine + 1,6-anhydrous-N-Acetylmuramyl-tripeptide  (cytosol)
   Genes: WP_073570543.1

21. Anhydrous-N-Acetylmuramyl-tripeptide amidase
   1,6-anhydrous-N-Acetylmuramyl-tripeptide + H2O => L-alanine-D-glutamate-meso-2,6-diaminoheptanedioate + 1,6-anhydrous-N-Acetylmuramate  (cytosol)
   Genes: WP_073570268.1 or WP_073570730.1 or WP_073571114.1

22. Murein D,D-endopeptidase (murein4px4p) (periplasm)
   H2O + Two disacharide linked murein units, tetrapeptide corsslinked tetrapeptide (A2pm->D-ala) (middle of chain) => Two linked disacharide tetrapeptide murein units (uncrosslinked, middle of chain)  (periplasm)
   Genes: WP_073570542.1

23. Murein lytic transglycosylase (murein4p4p) (periplasm)
   Two linked disacharide tetrapeptide murein units (uncrosslinked, middle of chain) => 2 N-Acetyl-D-glucosamine(anhydrous)N-Acetylmuramyl-tetrapeptide  (periplasm)
   Genes: WP_073572023.1 or WP_073573669.1

24. Murein L,D-endopeptidase (murein5px3p) (periplasm)
   H2O + Two disacharide linked murein units, pentapeptide corsslinked tripeptide (A2pm->A2pm) (middle of chain) => Two linked disacharide pentapeptide and tripeptide murein units (uncrosslinked, middle of chain)  (periplasm)
   Genes: WP_073570059.1 or WP_073570159.1 or WP_073570885.1 or WP_073571686.1 or WP_073572020.1 or WP_073572351.1

25. Murein lytic transglycosylase (murein4p3p) (periplasm)
   Two linked disacharide tetrapeptide and tripeptide murein units (uncrosslinked, middle of chain) => N-Acetyl-D-glucosamine(anhydrous)N-Acetylmuramyl-tripeptide + N-Acetyl-D-glucosamine(anhydrous)N-Acetylmuramyl-tetrapeptide  (periplasm)
   Genes: WP_073572023.1 or WP_073573669.1

26. N-Acetyl-D-glucosamine(anhydrous)N-Acetylmuramyl-tripeptide amidase (periplasm)
   N-Acetyl-D-glucosamine(anhydrous)N-Acetylmuramyl-tripeptide + H2O => L-alanine-D-glutamate-meso-2,6-diaminoheptanedioate + N-Acetyl-D-glucosamine(anhydrous)N-Acetylmuramic acid  (periplasm)
   Genes: WP_073570268.1 or WP_073570730.1

27. Tripeptide (LalaDgluMdap) transport via ABC system (periplasm)
   ATP [cytosol] + H2O [cytosol] + L-alanine-D-glutamate-meso-2,6-diaminoheptanedioate [periplasm] => L-alanine-D-glutamate-meso-2,6-diaminoheptanedioate [cytosol] + ADP [cytosol] + H+ [cytosol] + Phosphate [cytosol]

28. GlcNAc-anhMurNAc transport in via proton symport (periplasm)
   N-Acetyl-D-glucosamine(anhydrous)N-Acetylmuramic acid [periplasm] + H+ [periplasm] => N-Acetyl-D-glucosamine(anhydrous)N-Acetylmuramic acid [cytosol] + H+ [cytosol]
   Genes: WP_073573384.1

29. GlcNAc-anhMurNAc tripeptide transport in via proton symport (periplasm)
   N-Acetyl-D-glucosamine(anhydrous)N-Acetylmuramyl-tripeptide [periplasm] + H+ [periplasm] => N-Acetyl-D-glucosamine(anhydrous)N-Acetylmuramyl-tripeptide [cytosol] + H+ [cytosol]
   Genes: WP_073573384.1

30. Murein lytic transglycosylase (murein3p3p) (periplasm)
   Two linked disacharide tripeptide murein units (uncrosslinked, middle of chain) => 2 N-Acetyl-D-glucosamine(anhydrous)N-Acetylmuramyl-tripeptide  (periplasm)
   Genes: WP_073572023.1 or WP_073573669.1

Subsystem: Murein Recycling